Nucleotide Salvage Pathway in Thiothrix caldifontis DSM 21228
Subsystem of EMBL GEMs Thiothrix caldifontis DSM 21228, a genome-scale metabolic model of Thiothrix caldifontis DSM 21228. It holds 92 reactions and 48 genes.
The model file names no subsystems; reactions are grouped by the subsystem or pathway that their identifiers have in BiGG, VMH, KEGG or MetaCyc, so a group may be only a fragment of its pathway.

reaction | equation | compartment | EC | gene rule | PMID
2',3'-cyclic-nucleotide phosphodiesterase (UMP) (periplasm) | 2',3'-Cyclic UMP + H2O => 3'-UMP + H+ | periplasm | 3.1.4.16 | WP_093069867.1 | -
3'-nucleotidase (UMP) (periplasm) | 3'-UMP + H2O => Phosphate + Uridine | periplasm | 3.1.3.6 | WP_093069867.1 | -
2',3'-cyclic-nucleotide phosphodiesterase (CMP) (periplasm) | 2',3'-Cyclic CMP + H2O => 3'-cmp + H+ | periplasm | 3.1.4.16 | WP_093069867.1 | -
3'-nucleotidase (CMP) (periplasm) | 3'-cmp + H2O => Cytidine + Phosphate | periplasm | 3.1.3.6 | WP_093069867.1 | -
2',3'-cyclic-nucleotide phosphodiesterase (AMP) (periplasm) | 2',3'-Cyclic AMP + H2O => 3'-AMP + H+ | periplasm | 3.1.4.16 | WP_093069867.1 | -
3'-nucleotidase (AMP) (periplasm) | 3'-AMP + H2O => Adenosine + Phosphate | periplasm | 3.1.3.6 | WP_093069867.1 | -
2',3'-cyclic-nucleotide phosphodiesterase (GMP) (periplasm) | 2',3'-Cyclic GMP + H2O => 3'-GMP + H+ | periplasm | 3.1.4.16 | WP_093069867.1 | -
3'-nucleotidase (GMP) (periplasm) | 3'-GMP + H2O => Guanosine + Phosphate | periplasm | 3.1.3.6 | WP_093069867.1 | -
Adenylate kinase | AMP + ATP <=> 2 ADP | cytosol | 2.7.4.3 | WP_093064892.1 | -
Adenylate cyclase | ATP => CAMP + Diphosphate | cytosol | 4.6.1.1 | WP_093067242.1 or WP_093070768.1 | -
3',5'-cyclic-nucleotide phosphodiesterase | CAMP + H2O => AMP + H+ | cytosol | 3.1.4.53 | WP_093065211.1 or WP_093071074.1 | -
ADPribose diphosphatase | ADPribose + H2O => AMP + 2 H+ + Alpha-D-Ribose 5-phosphate | cytosol | 3.6.1.13 | WP_093064798.1 or WP_093069969.1 | -
Ap4A synthetase | 2 ATP + H+ => P1,P4-Bis(5'-adenosyl) tetraphosphate + Diphosphate | cytosol | 2.7.7 | WP_093068000.1 | -
Ap4A hydrolase | P1,P4-Bis(5'-adenosyl) tetraphosphate + H2O => 2 ADP + 2 H+ | cytosol | 3.6.1.41 | WP_093065246.1 or WP_093065428.1 | -
ATP amine hydrolysis (spontaneous) | ATP + H+ + H2O => ITP + Ammonium | cytosol | 3.5.4.18 | none (spontaneous) | -
Nucleoside-triphosphatase (ITP) | H2O + ITP => H+ + IDP + Phosphate | cytosol | 3.6.1.5 | WP_093065073.1 | -
Nucleoside triphosphate pyrophosphorylase (itp) | H2O + ITP => H+ + IMP + Diphosphate | cytosol | 3.6.1.8 | WP_093066114.1 | -
5'-nucleotidase (IMP) | H2O + IMP => Inosine + Phosphate | cytosol | 3.1.3.5 | WP_093064351.1 | -
Insosine kinase | ATP + Inosine => ADP + H+ + IMP | cytosol | 2.7.1.73 | - | -
Cytosine deaminase | Cytosine + H+ + H2O => Ammonium + Uracil | cytosol | 3.5.4.1 | WP_093065781.1 | -
Uracil phosphoribosyltransferase | 5-Phospho-alpha-D-ribose 1-diphosphate + Uracil => Diphosphate + UMP | cytosol | 2.4.2.9 | WP_093065276.1 | -
5'-nucleotidase (UMP) | H2O + UMP => Phosphate + Uridine | cytosol | 3.1.3.5 | WP_093064351.1 or WP_093067083.1 or WP_093069867.1 | -
Uridine kinase (GTP:Uridine) | GTP + Uridine => GDP + H+ + UMP | cytosol | 2.7.1.48 | - | -
UMP kinase | ATP + UMP <=> ADP + UDP | cytosol | 2.7.4.4 | WP_093066694.1 or WP_093068021.1 | -
Cytidylate kinase (CMP) | ATP + CMP <=> ADP + CDP | cytosol | 2.7.4.25 | WP_093066694.1 | -
Nucleoside-diphosphate kinase (ATP:CDP) | ATP + CDP <=> ADP + CTP | cytosol | 2.7.4.6 | WP_093066045.1 | -
Nucleoside-triphosphatase (CTP) | CTP + H2O => CDP + H+ + Phosphate | cytosol | 3.6.1.5 | WP_093065073.1 | -
Pyruvate kinase(4) | CDP + H+ + Phosphoenolpyruvate => CTP + Pyruvate | cytosol | 2.7.1.40 | WP_093069848.1 | -
Nucleoside triphosphate pyrophosphorylase (ctp) | CTP + H2O => CMP + H+ + Diphosphate | cytosol | 3.6.1.8 | WP_093065615.1 | -
Ribonucleoside-diphosphate reductase (CDP) | CDP + Reduced thioredoxin => DCDP + H2O + Oxidized thioredoxin | cytosol | 1.17.4.1 | WP_093066102.1 or WP_093070100.1 or (WP_093064935.1 and WP_093064939.1) | -
Cytidylate kinase (dCMP) | ATP + DCMP <=> ADP + DCDP | cytosol | 2.7.4.25 | WP_093066694.1 | -
Nucleoside-diphosphate kinase (ATP:dCDP) | ATP + DCDP <=> ADP + DCTP | cytosol | 2.7.4.6 | WP_093066045.1 | -
DCTP deaminase | DCTP + H+ + H2O => DUTP + Ammonium | cytosol | 3.5.4.13 | WP_093066676.1 | -
DUTP diphosphatase | DUTP + H2O => DUMP + H+ + Diphosphate | cytosol | 3.6.1.23 | WP_093068240.1 | -
5'-nucleotidase (dUMP) | DUMP + H2O => Deoxyuridine + Phosphate | cytosol | 3.1.3.89 | WP_093064351.1 or WP_093067083.1 or WP_093069867.1 | -
Deoxyuridine kinase (ATP:Deoxyuridine) | ATP + Deoxyuridine => ADP + DUMP + H+ | cytosol | 2.7.1.21 | - | -
Thymidylate synthase | DUMP + 5,10-Methylenetetrahydrofolate => 7,8-Dihydrofolate + DTMP | cytosol | 2.1.1.45 | WP_093068002.1 or WP_093069772.1 | -
DTMP kinase | ATP + DTMP <=> ADP + DTDP | cytosol | 2.7.4.9 | WP_093066541.1 | -
Nucleoside-diphosphate kinase (ATP:dTDP) | ATP + DTDP <=> ADP + DTTP | cytosol | 2.7.4.6 | WP_093066045.1 | -
Nucleoside triphosphate pyrophosphorylase (dttp) | DTTP + H2O => DTMP + H+ + Diphosphate | cytosol | 3.6.1.19 | WP_093065615.1 | -
5'-nucleotidase (dTMP) | DTMP + H2O => Phosphate + Thymidine | cytosol | 3.1.3.89 | WP_093064351.1 or WP_093067083.1 or WP_093069867.1 | -
Thymidine kinase (ATP:thymidine) | ATP + Thymidine => ADP + DTMP + H+ | cytosol | 2.7.1.21 | - | -
Uridylate kinase (dUMP) | ATP + DUMP <=> ADP + DUDP | cytosol | 2.7.4.9 | WP_093066541.1 or WP_093068021.1 | -
Nucleoside-diphosphate kinase (ATP:dUDP) | ATP + DUDP <=> ADP + DUTP | cytosol | 2.7.4.6 | WP_093066045.1 | -
Nucleoside triphosphate pyrophosphorylase (dctp) | DCTP + H2O => DCMP + H+ + Diphosphate | cytosol | 3.6.1.65 | WP_093065615.1 | -
5'-nucleotidase (dCMP) | DCMP + H2O => Deoxycytidine + Phosphate | cytosol | 3.1.3.89 | WP_093064351.1 or WP_093069867.1 | -
Diguanylate cyclase | 2 GTP => 2 Diphosphate + Cyclic diguanosine monophosphate | cytosol | - | WP_093064696.1 or WP_093066124.1 or WP_093068580.1 or WP_093068582.1 or WP_093068618.1 or WP_093069146.1 or WP_093069812.1 or WP_093071179.1 | -
GTP amine hydrolysis (spontaneous) | GTP + H+ + H2O => Ammonium + XTP | cytosol | - | none (spontaneous) | -
Nucleoside triphosphate pyrophosphorylase (xtp) | H2O + XTP => H+ + Diphosphate + Xanthosine 5'-phosphate | cytosol | 3.6.1.66 | WP_093066114.1 | -
5'-nucleotidase (XMP) | H2O + Xanthosine 5'-phosphate => Phosphate + Xanthosine | cytosol | 3.1.3.5 | WP_093064351.1 or WP_093069867.1 | -
Guanylate cyclase | GTP => 3',5'-Cyclic GMP + Diphosphate | cytosol | 4.6.1.2 | WP_093067242.1 | -
3',5'-cyclic-nucleotide phosphodiesterase | 3',5'-Cyclic GMP + H2O => GMP + H+ | cytosol | 3.1.4.35 | WP_093065211.1 or WP_093071074.1 | -
Guanylate kinase (GMP:ATP) | ATP + GMP <=> ADP + GDP | cytosol | 2.7.4.8 | WP_093067509.1 | -
5'-nucleotidase (GMP) | GMP + H2O => Guanosine + Phosphate | cytosol | 3.1.3.5 | WP_093064351.1 or WP_093069867.1 | -
Guanosine kinase | ATP + Guanosine => ADP + GMP + H+ | cytosol | 2.7.1.73 | - | -
Guanine phosphoribosyltransferase | Guanine + 5-Phospho-alpha-D-ribose 1-diphosphate => GMP + Diphosphate | cytosol | 2.4.2.8 | WP_093067832.1 | -
Linear diguanylate phosphodiesterase | H2O + 5-Phosphoguanylyl(3->5)guanosine => 2 GMP + H+ | cytosol | - | - | -
Nucleoside-diphosphate kinase (ATP:GDP) | ATP + GDP <=> ADP + GTP | cytosol | 2.7.4.6 | WP_093066045.1 | -
Nucleoside-diphosphate kinase (ATP:UDP) | ATP + UDP <=> ADP + UTP | cytosol | 2.7.4.6 | WP_093066045.1 | -
Nucleoside triphosphate pyrophosphorylase (utp) | H2O + UTP => H+ + Diphosphate + UMP | cytosol | 3.6.1.8 | WP_093065615.1 | -
Ribonucleoside-triphosphate reductase (UTP) (flavodoxin) | 2 Flavodoxin reduced + 2 H+ + UTP => DUTP + 2 Flavodoxin semi oxidized + H2O | cytosol | - | - | -
Nicotinate-nucleotide adenylyltransferase | ATP + H+ + Nicotinate D-ribonucleotide <=> Deamino-NAD+ + Diphosphate | cytosol | 2.7.7.18 | WP_093066810.1 or WP_093067055.1 | -
5'-nucleotidase (CMP) | CMP + H2O => Cytidine + Phosphate | cytosol | 3.1.3.91 | WP_093064351.1 or WP_093069867.1 | -
Cytidine kinase (GTP) | Cytidine + GTP => CMP + GDP + H+ | cytosol | 2.7.1.48 | - | -
5'-nucleotidase (AMP) | AMP + H2O => Adenosine + Phosphate | cytosol | 3.1.3.5 | WP_093064351.1 or WP_093069867.1 | -
Adenosine deaminase | Adenosine + H+ + H2O => Inosine + Ammonium | cytosol | 3.5.4.4 | WP_093067325.1 | -
Adenosine kinase | Adenosine + ATP => ADP + AMP + H+ | cytosol | 2.7.1.74 | WP_093065144.1 | -
Nucleoside-triphosphatase (GTP) | GTP + H2O => GDP + H+ + Phosphate | cytosol | 3.6.5.6 | WP_093065073.1 | -
Nucleoside triphosphate pyrophosphorylase (gtp) | GTP + H2O => GMP + H+ + Diphosphate | cytosol | 3.6.1.8 | WP_093065615.1 or WP_093068596.1 | -
Nucleoside triphosphate pyrophosphorylase (atp) | ATP + H2O => AMP + H+ + Diphosphate | cytosol | 3.6.1.8 | WP_093065615.1 | -
Pyruvate kinase(2) | H+ + Phosphoenolpyruvate + UDP => Pyruvate + UTP | cytosol | 2.7.1.40 | WP_093069848.1 | -
Pyruvate kinase(3) | GDP + H+ + Phosphoenolpyruvate => GTP + Pyruvate | cytosol | 2.7.1.40 | WP_093069848.1 | -
Ribonucleoside-diphosphate reductase (ADP) | ADP + Reduced thioredoxin => DADP + H2O + Oxidized thioredoxin | cytosol | 1.17.4.1 | WP_093066102.1 or WP_093070100.1 or (WP_093064935.1 and WP_093064939.1) | -
Deoxyadenylate kinase | ATP + DAMP <=> ADP + DADP | cytosol | 2.7.4.3 | WP_093064656.1 or WP_093064892.1 | -
Nucleoside-diphosphate kinase (ATP:dADP) | ATP + DADP <=> ADP + DATP | cytosol | 2.7.4.6 | WP_093066045.1 | -
DATP amine hydrolysis (spontaneous) | DATP + H+ + H2O => DITP + Ammonium | cytosol | - | none (spontaneous) | -
Nucleoside triphosphate pyrophosphorylase (ditp) | DITP + H2O => DIMP + H+ + Diphosphate | cytosol | 3.6.1.66 | WP_093066114.1 | -
5'-nucleotidase (dIMP) | DIMP + H2O => Deoxyinosine + Phosphate | cytosol | - | WP_093064351.1 | -
Purine-nucleoside phosphorylase (Deoxyinosine) | Deoxyinosine + Phosphate <=> 2-Deoxy-D-ribose 1-phosphate + Hypoxanthine | cytosol | 2.4.2.4 | - | -
Purine-nucleoside phosphorylase (Deoxyadenosine) | Deoxyadenosine + Phosphate <=> 2-Deoxy-D-ribose 1-phosphate + Adenine | cytosol | 2.4.2.1 | - | -
Adenine deaminase | Adenine + H+ + H2O => Hypoxanthine + Ammonium | cytosol | 3.5.4.2 | - | -
Hypoxanthine phosphoribosyltransferase (Hypoxanthine) | Hypoxanthine + 5-Phospho-alpha-D-ribose 1-diphosphate => IMP + Diphosphate | cytosol | 2.4.2.8 | WP_093067832.1 | -
Nucleoside triphosphate pyrophosphorylase (datp) | DATP + H2O => DAMP + H+ + Diphosphate | cytosol | 3.6.1.19 | WP_093065615.1 | -
5'-nucleotidase (dAMP) | DAMP + H2O => Deoxyadenosine + Phosphate | cytosol | 3.1.3.89 | WP_093064351.1 or WP_093069867.1 | -
Deoxyadenosine deaminase | Deoxyadenosine + H+ + H2O => Deoxyinosine + Ammonium | cytosol | 3.5.4.4 | WP_093067325.1 | -
Ribonucleoside-diphosphate reductase (GDP) | GDP + Reduced thioredoxin => DGDP + H2O + Oxidized thioredoxin | cytosol | 1.17.4.1 | WP_093066102.1 or WP_093070100.1 or (WP_093064935.1 and WP_093064939.1) | -
Deoxyguanylate kinase (dGMP:ATP) | ATP + DGMP <=> ADP + DGDP | cytosol | 2.7.4.8 | WP_093067509.1 | -
Nucleoside-diphosphate kinase (ATP:dGDP) | ATP + DGDP <=> ADP + DGTP | cytosol | 2.7.4.6 | WP_093066045.1 | -
Nucleoside triphosphate pyrophosphorylase (dgtp) | DGTP + H2O => DGMP + H+ + Diphosphate | cytosol | 3.6.1.19 | WP_093065615.1 or WP_093068596.1 | -
5'-nucleotidase (dGMP) | DGMP + H2O => Deoxyguanosine + Phosphate | cytosol | 3.1.3.89 | WP_093064351.1 or WP_093069867.1 | -
Nucleoside triphosphate tripolyhydrolase | DGTP + H2O => Deoxyguanosine + Inorganic triphosphate | cytosol | 3.1.5.1 | WP_093070012.1 | -
Ribonucleoside-diphosphate reductase (UDP) | Reduced thioredoxin + UDP => DUDP + H2O + Oxidized thioredoxin | cytosol | 1.17.4.1 | WP_093066102.1 or WP_093070100.1 or (WP_093064935.1 and WP_093064939.1) | -

Genes: WP_093069867.1, WP_093067325.1, WP_093064892.1, WP_093067242.1, WP_093070768.1, WP_093065144.1, WP_093064798.1, WP_093069969.1, WP_093065246.1, WP_093065428.1, WP_093068000.1, WP_093065781.1, WP_093066694.1, WP_093064656.1, WP_093066676.1, WP_093067509.1, WP_093064696.1, WP_093066124.1, WP_093068580.1, WP_093068582.1, WP_093068618.1, WP_093069146.1, WP_093069812.1, WP_093071179.1, WP_093066541.1, WP_093068240.1, WP_093067832.1, WP_093066045.1, WP_093066810.1, WP_093067055.1, WP_093064351.1, WP_093067083.1, WP_093065073.1, WP_093065615.1, WP_093068596.1, WP_093066114.1, WP_093070012.1, WP_093065211.1, WP_093071074.1, WP_093069848.1, WP_093066102.1, WP_093070100.1, WP_093064935.1, WP_093064939.1, WP_093068002.1, WP_093069772.1, WP_093068021.1, WP_093065276.1